Bacterial chemotaxis - Ochrobactrum quorumnocens
KEGG pathway och02030
Organism: Ochrobactrum quorumnocens (Prokaryotes > Bacteria > Alphaproteobacteria > Ochrobactrum)
Derived from the reference map by orthology, which does not show that the pathway is active here.
Class: Cellular Processes > Cell motility

Interactions and regulation (reference wiring, genes placed by orthology)
* The complex of fliN + CES85_5572 [fliM] + CES85_5569 [fliG] acts indirectly on the complex of motA + CES85_2096 [motB]/CES85_5592 [motB].
* D-Ribose activates CES85_4677 [rbsB] group (CES85_4677 [rbsB], CES85_4689 [rbsB], CES85_5432 [rbsB], CES85_4909 [rbsB], CES85_2935 [rbsB], CES85_3834 [rbsB], CES85_4639 [rbsB], CES85_3534 [rbsB], CES85_5026 [rbsB], CES85_2774 [rbsB], CES85_4020 [rbsB]).
* Dipeptide activates CES85_4552 [dppA]/CES85_3057 [dppA]/CES85_1817 [dppA].

Genes
* CES85_4677: periplasmic binding and sugar binding domain of LacI family protein [K10439]
* CES85_4689: periplasmic binding protein/LacI transcriptional regulator [K10439]
* CES85_5432: periplasmic binding and sugar binding domain of LacI family protein [K10439]
* CES85_4909: periplasmic binding family protein [K10439]
* CES85_2935: periplasmic binding family protein [K10439]
* CES85_3834: periplasmic binding family protein [K10439]
* CES85_4639: periplasmic binding protein-like domain protein [K10439]
* CES85_3534: ABC sugar (Ribose) transporter, periplasmic substrate-binding subunit [K10439]
* CES85_5026: periplasmic binding and sugar binding domain of LacI family protein [K10439]
* CES85_2774: periplasmic binding and sugar binding domain of LacI family protein [K10439]
* CES85_4020: periplasmic binding domain protein [K10439]
* CES85_4552: dppA protein [K12368]
* CES85_3057: dppA protein [K12368]
* CES85_1817: dppA protein [K12368]
* CES85_5569: mgtE intracellular N domain protein [K02410]
* CES85_5572: surface presentation of antigens family protein [K02416]
* fliN (CES85_5570): flagellar motor switch protein FliN [K02417]
* motA (CES85_5573): flagellar motor stator protein MotA [K02556]
* CES85_2096: ompA family protein [K02557]
* CES85_5592: ompA family protein [K02557]
